Central Metabolism in Streptomyces acidiscabies 84 104
Subsystem of EMBL GEMs Streptomyces acidiscabies 84 104, a genome-scale metabolic model of Streptomyces acidiscabies 84 104. It holds 7 reactions and 14 genes.
The model file names no subsystems; reactions are grouped by the subsystem or pathway that their identifiers have in BiGG, VMH, KEGG or MetaCyc, so a group may be only a fragment of its pathway.

- FAD + Glycerol 3-phosphate → Dihydroxyacetone phosphate + FADH2 in the cytosol. Glycerol-3-phosphate dehydrogenase (FAD) (EC 1.1.99.5), encoded by ACSCB5_RS22120 [WP_010350333_1].
- H+ + NADPH + Succinic semialdehyde ⇌ Gamma-hydroxybutyrate + NADP+ in the cytosol. Gamma-hydroxybutyrate dehydrogenase (NADPH) (EC 1.1.1.-, 1.1.1.), encoded by ACSCB5_RS32430 [WP_010357367_1].
- Butanoyl-CoA ⇌ Isobutyryl-CoA in the cytosol. Isobutyryl-CoA mutase (EC 5.4.99.13), encoded by icmB [WP_010351790_1] and ACSCB5_RS11960 [WP_010351884_1].
- Myo-Inositol + NAD+ → H+ + NADH + 2-Inosose in the cytosol. Inositol 2-dehydrogenase (EC 1.1.1.18), encoded by ACSCB5_RS03850 [WP_010355129_1] or ACSCB5_RS32500 [WP_010357386_1] or ACSCB5_RS26405 [WP_010358516_1].
- Acetoacetate + Succinyl-CoA → Acetoacetyl-CoA + Succinate in the cytosol. 3-oxoacid CoA-transferase (Succinyl-CoA: acetoacetate) (EC 2.8.3.5), encoded by ACSCB5_RS01840 [WP_010355912_1] and ACSCB5_RS01845 [WP_010355913_1].
- Menaquinone 8 [cytosol] + Succinate [cytosol] + 2 H+ [periplasm] → Fumarate [cytosol] + 2 H+ [cytosol] + Menaquinol 8 [cytosol]. Fumarate reductase / succinate dehydrogenase (irreversible) (periplasmic, membrane potential dissipating), encoded by ACSCB5_RS25725 [WP_010359371_1] and ACSCB5_RS25720 [WP_010359372_1] and ACSCB5_RS25715 [WP_010359373_1].
- ATP + Phosphate + Pyruvate → AMP + H+ + Phosphoenolpyruvate + Diphosphate in the cytosol. Pyruvate,phosphate dikinase. (EC 2.7.9.1), encoded by ppdK [WP_010354816_1] or ACSCB5_RS27455 [WP_029184369_1].